Organism: Dioscorea dumetorum
Source: MapMan bin assignment (PLAZA 5.0)

Genes assigned to this bin (2):
- DDU043G0008
- DDU524G0370

MapMan bin: Chromatin organisation > post-translational histone modification > histone arginine methylation > histone methylase (PRMT4)
Identifier: 12.3.4.2
Parent bin: Chromatin organisation > post-translational histone modification > histone arginine methylation
